Flavobacterium_sp_S1_bc01_testmultiplegenomes (TheMEMOLab/SalmonMicrobialGenomeAtlas_SMGA): Biotin metabolism
Organism: Flavobacterium sp. S1
6 reactions and 7 genes.

- L-alanine + proton + Pimeloyl-CoA <-> 8-Amino-7-oxononanoate + Carbon dioxide + Coenzyme A in the cytosol. 8-amino-7-oxononanoate synthase (EC 2.3.1.47), encoded by Flavobacterium_sp._S1_bc01__testmultiplegenomes.RAST.CDS.1290.
- 8-Amino-7-oxononanoate + S-Adenosyl-L-methionine <-> S-Adenosyl-4-methylthio-2-oxobutanoate + 7,8-Diaminononanoate in the cytosol. adenosylmethionine-8-amino-7-oxononanoate transaminase (EC 2.6.1.62), encoded by Flavobacterium_sp._S1_bc01__testmultiplegenomes.RAST.CDS.1288.
- ATP + Carbon dioxide + 7,8-Diaminononanoate -> ADP + Dethiobiotin + 3 proton + hydrogenphosphate in the cytosol. dethiobiotin synthase (EC 6.3.3.3), encoded by Flavobacterium_sp._S1_bc01__testmultiplegenomes.RAST.CDS.1289.
- Biotinyl-5-AMP + Diphosphate -> ATP + Biotin + proton in the cytosol. biotin-[acetyl-CoA-carboxylase] ligase, irreversible, encoded by Flavobacterium_sp._S1_bc01__testmultiplegenomes.RAST.CDS.2665.
- Apocarboxylase (Lys residue) + Biotinyl-5-AMP -> AMP + Holocarboxylase (biotin covalent bound to Lys residue of apoC) + proton in the cytosol. Holocarboxylase Synthestase (Biotin Protein Ligase), encoded by Flavobacterium_sp._S1_bc01__testmultiplegenomes.RAST.CDS.2665.
- Holocarboxylase (biotin covalent bound to Lys residue of apoC) + ATP + Bicarbonate -> ADP + Carboxybiotin-carboxyl-carrier protein + proton + hydrogenphosphate in the cytosol. biotin-carboxyl-carrier-protein:carbon-dioxide ligase (ADP-forming), encoded by Flavobacterium_sp._S1_bc01__testmultiplegenomes.RAST.CDS.1744 and (Flavobacterium_sp._S1_bc01__testmultiplegenomes.RAST.CDS.395 or Flavobacterium_sp._S1_bc01__testmultiplegenomes.RAST.CDS.1743).